One subsystem of EMBL GEMs Borreliella japonica ATCC 51557, a genome-scale metabolic model of Borreliella japonica ATCC 51557: 11 reactions and 6 genes.
The model file names no subsystems; reactions are grouped by the subsystem or pathway that their identifiers have in BiGG, VMH, KEGG or MetaCyc, so a group may be only a fragment of its pathway.

1. Sedoheptulose 1,7-bisphosphate D-glyceraldehyde-3-phosphate-lyase, EC 4.1.2.13
   Sedoheptulose 1,7-bisphosphate ⇌ Dihydroxyacetone phosphate + D-Erythrose 4-phosphate  (cytosol)
   Genes: WP_091972220.1

2. Transaldolase, EC 2.2.1.2
   Glyceraldehyde 3-phosphate + Sedoheptulose 7-phosphate ⇌ D-Erythrose 4-phosphate + D-Fructose 6-phosphate  (cytosol)

3. Transketolase, EC 2.2.1.1
   D-Erythrose 4-phosphate + D-Xylulose 5-phosphate ⇌ D-Fructose 6-phosphate + Glyceraldehyde 3-phosphate  (cytosol)

4. Transketolase, EC 2.2.1.1
   Alpha-D-Ribose 5-phosphate + D-Xylulose 5-phosphate ⇌ Glyceraldehyde 3-phosphate + Sedoheptulose 7-phosphate  (cytosol)

5. Glucose 6-phosphate dehydrogenase, EC 1.1.1.49
   D-Glucose 6-phosphate + Nicotinamide adenine dinucleotide phosphate ⇌ 6-phospho-D-glucono-1,5-lactone + H+ + Nicotinamide adenine dinucleotide phosphate - reduced  (cytosol)
   Genes: WP_091971887.1

6. 6-phosphogluconolactonase, EC 3.1.1.31
   6-phospho-D-glucono-1,5-lactone + H2O → 6-Phospho-D-gluconate + H+  (cytosol)
   Genes: WP_091972741.1

7. Phosphogluconate dehydrogenase, EC 1.1.1.44
   6-Phospho-D-gluconate + Nicotinamide adenine dinucleotide phosphate → CO2 + Nicotinamide adenine dinucleotide phosphate - reduced + D-Ribulose 5-phosphate  (cytosol)
   Genes: WP_091972015.1

8. Ribose-5-phosphate isomerase, EC 5.3.1.6
   Alpha-D-Ribose 5-phosphate ⇌ D-Ribulose 5-phosphate  (cytosol)
   Genes: WP_091972282.1

9. Glucose 6 phosphate isomerase, EC 5.3.1.9
   D-Glucose 6-phosphate ⇌ Beta D glucose 6 phosphate  (cytosol)
   Genes: WP_091971725.1

10. Beta-D-Glucose-6-phosphate NADP+ 1-oxoreductase, EC 1.1.1.49
   Nicotinamide adenine dinucleotide phosphate + Beta D glucose 6 phosphate → 6-phospho-D-glucono-1,5-lactone + H+ + Nicotinamide adenine dinucleotide phosphate - reduced  (cytosol)
   Genes: WP_091971887.1

11. Sedoheptulose-bisphosphatase, EC 3.1.3.37
   H2O + Sedoheptulose 1,7-bisphosphate → Phosphate + Sedoheptulose 7-phosphate  (cytosol)

Subsystem: Pentose phosphate pathway